UMP biosynthesis via salvage pathway in Corynebacterium wankanglinii

Class: Pyrimidine metabolism. Proteins placed by automatic annotation (unreviewed entries).

Sub-pathway: UMP from uracil
Step 1 of 1: uracil phosphoribosyltransferase (EC 2.4.2.9). Genes: upp (HMA55_02805, A0A7H0KB47)
  UMP + diphosphate = 5-phospho-alpha-D-ribose 1-diphosphate + uracil [RHEA:13017]
